AMP biosynthesis via de novo pathway in Diaporthe helianthi

Class: Purine metabolism. Proteins placed by automatic annotation (unreviewed entries).

Sub-pathway: AMP from IMP
Step 1 of 2: adenylosuccinate synthase (EC 6.3.4.4). Genes: DHEL01_v201150 (A0A2P5ID77)
  IMP + L-aspartate + GTP = N(6)-(1,2-dicarboxyethyl)-AMP + GDP + phosphate + 2 H(+) [RHEA:15753]
Step 2 of 2: adenylosuccinate lyase (EC 4.3.2.2). Genes: DHEL01_v206884 (A0A2P5HWW4)
  (2S)-2-[5-amino-1-(5-phospho-beta-D-ribosyl)imidazole-4-carboxamido]succinate = 5-amino-1-(5-phospho-beta-D-ribosyl)imidazole-4-carboxamide + fumarate [RHEA:23920]
  N(6)-(1,2-dicarboxyethyl)-AMP = fumarate + AMP [RHEA:16853]
